Carbohydrate-active enzymes of one genome, by CAZy family (locus or protein name [GenBank protein]).
Glycoside Hydrolases (GH) in 4 proteins; GlycosylTransferases (GT) in 7 proteins; Carbohydrate Esterases (CE) in 1 proteins; Carbohydrate-Binding Modules (CBM) in 4 proteins

GH77
  BOW62_00460 [APD39796.1]
GH171
  BOW62_03290 [APD40280.1]
GT5
  BOW62_04300 [APD40454.1]
GT19
  BOW62_02210 [APD40094.1]
GT28
  BOW62_04110 [APD40421.1]
GT30
  BOW62_01120 [APD39903.1]
GT35
  BOW62_01335 [APD39940.1]
GT119
  BOW62_04105 [APD40420.1]
  BOW62_03955 [APD40396.1]
CE11
  BOW62_02900 [APD40211.1]
CBM48+GH13
  BOW62_00230 [APD39756.1]
  BOW62_04690 [APD40520.1]
CBM50
  BOW62_03265 [APD40276.1]
CBM50+CBM50
  BOW62_04100 [APD40419.1]

Name of this entry: Chlamydia trachomatis QH111L.